EMBL GEMs Streptomyces autolyticus CGMCC0516: Nitrogen metabolism
Organism: Streptomyces autolyticus CGMCC0516
9 reactions and 10 genes.
The model file names no subsystems; reactions are grouped by the subsystem or pathway that their identifiers have in BiGG, VMH, KEGG or MetaCyc, so a group may be only a fragment of its pathway.

- Allantoin + H2O -> Allantoate + H+ in the cytosol. Allantoinase (EC 3.5.2.5), encoded by WP_079255738.1 or WP_079258594.1 or WP_079258631.1 or WP_079259599.1 or WP_079260370.1.
- CO2 + 5,10-Methylenetetrahydrofolate + NADH + Ammonium -> Glycine + NAD+ + 5,6,7,8-Tetrahydrofolate in the cytosol. GLYCL 2 (EC 2.1.2.10), encoded by WP_079259075.1.
- CO2 + H2O <-> Carbonic acid in the cytosol. Carboxylic acid dissociation, encoded by WP_079258155.1 or WP_079258507.1.
- Ubiquinol-8 [cytosol] + Nitrate [periplasm] -> Ubiquinone-8 [cytosol] + H2O [periplasm] + Nitrite [periplasm]. Nitrate reductase (Ubiquinol-8), no gene assigned.
- 3 Ubiquinol-8 [cytosol] + 2 H+ [periplasm] + Nitrite [periplasm] -> 3 Ubiquinone-8 [cytosol] + 2 H2O [periplasm] + Ammonium [periplasm]. Nitrite Reductase (Ubiquinole-8, periplasm), no gene assigned.
- NADH + 2 Nitric oxide + 2 O2 -> H+ + NAD+ + 2 Nitrate in the cytosol. Nitric oxide dioxygenase (EC 1.14.12.17), encoded by WP_079256133.1.
- 2 H+ + Nitrate + 2 Reduced ferredoxin -> H2O + Nitrite + 2 Oxidized ferredoxin in the cytosol. Ferredoxin-nitrate reductase (EC 1.7.7.2), encoded by WP_087684383.1.
- NADPH + 2 Nitric oxide + 2 O2 -> H+ + NADP+ + 2 Nitrate in the cytosol. Nitric oxide dioxygenase (EC 1.14.12.17), encoded by WP_079256133.1.
- 2 H+ + H2O + (-)-Ureidoglycolate -> CO2 + Glyoxylate + 2 Ammonium in the cytosol. Ureidoglycolate hydrolase (EC 3.5.3.19), no gene assigned.

Genes: WP_079255738.1, WP_079258594.1, WP_079258631.1, WP_079259599.1, WP_079260370.1, WP_079259075.1, WP_079258155.1, WP_079258507.1, WP_087684383.1, WP_079256133.1